Histidine metabolism - Thermoanaerobacterium xylanolyticum
KEGG pathway txy00340
Organism: Thermoanaerobacterium xylanolyticum (Prokaryotes > Bacteria > Clostridia > Thermoanaerobacterium)
Projected from a reference pathway through KEGG orthologs, so not all of it need apply to this organism.
Class: Metabolism > Amino acid metabolism

Histidine biosynthesis, PRPP => histidine (module M00026, complete in this genome):
(1) 5-Phospho-alpha-D-ribose 1-diphosphate <=> 1-(5-Phospho-D-ribosyl)-ATP. 1-(5-Phospho-D-ribosyl)-ATP + Diphosphate <=> ATP + 5-Phospho-alpha-D-ribose 1-diphosphate (R01071, EC 2.4.2.17). Catalysed by ATP phosphoribosyltransferase: Thexy_0445; ATP phosphoribosyltransferase regulatory subunit: Thexy_0444.
(2) 1-(5-Phospho-D-ribosyl)-ATP => Phosphoribosyl-AMP. 1-(5-Phospho-D-ribosyl)-ATP + H2O <=> Phosphoribosyl-AMP + Diphosphate (R04035, EC 3.6.1.31). Catalysed by phosphoribosyl-AMP cyclohydrolase / phosphoribosyl-ATP pyrophosphohydrolase: Thexy_0452.
(3) Phosphoribosyl-AMP => 5-(5-Phospho-D-ribosylaminoformimino)-1-(5-phosphoribosyl)-imidazole-4-carboxamide. Phosphoribosyl-AMP + H2O <=> 5-(5-Phospho-D-ribosylaminoformimino)-1-(5-phosphoribosyl)-imidazole-4-carboxamide (R04037, EC 3.5.4.19). Catalysed by phosphoribosyl-AMP cyclohydrolase / phosphoribosyl-ATP pyrophosphohydrolase: Thexy_0452.
(4) 5-(5-Phospho-D-ribosylaminoformimino)-1-(5-phosphoribosyl)-imidazole-4-carboxamide <=> N-(5'-Phospho-D-1'-ribulosylformimino)-5-amino-1-(5''-phospho-D-ribosyl)-4-imidazolecarboxamide (R04640, EC 5.3.1.16). Catalysed by phosphoribosylformimino-5-aminoimidazole carboxamide ribotide isomerase: Thexy_0450.
(5) N-(5'-Phospho-D-1'-ribulosylformimino)-5-amino-1-(5''-phospho-D-ribosyl)-4-imidazolecarboxamide => D-erythro-1-(Imidazol-4-yl)glycerol 3-phosphate. N-(5'-Phospho-D-1'-ribulosylformimino)-5-amino-1-(5''-phospho-D-ribosyl)-4-imidazolecarboxamide + L-Glutamine <=> D-erythro-1-(Imidazol-4-yl)glycerol 3-phosphate + 1-(5'-Phosphoribosyl)-5-amino-4-imidazolecarboxamide + L-Glutamate (R04558, EC 4.3.2.10). Catalysed by imidazole glycerol-phosphate synthase subunit HisF: Thexy_0451; imidazole glycerol-phosphate synthase subunit HisH: Thexy_0449.
(6) D-erythro-1-(Imidazol-4-yl)glycerol 3-phosphate => 3-(Imidazol-4-yl)-2-oxopropyl phosphate. D-erythro-1-(Imidazol-4-yl)glycerol 3-phosphate <=> 3-(Imidazol-4-yl)-2-oxopropyl phosphate + H2O (R03457, EC 4.2.1.19). Catalysed by imidazoleglycerol-phosphate dehydratase: Thexy_0448.
(7) 3-(Imidazol-4-yl)-2-oxopropyl phosphate <=> L-Histidinol phosphate. L-Histidinol phosphate + 2-Oxoglutarate <=> 3-(Imidazol-4-yl)-2-oxopropyl phosphate + L-Glutamate (R03243, EC 2.6.1.9). Catalysed by histidinol-phosphate aminotransferase: Thexy_0447.
(8) L-Histidinol phosphate => L-Histidinol. L-Histidinol phosphate + H2O <=> L-Histidinol + Orthophosphate (R03013, EC 3.1.3.15). Catalysed by histidinol-phosphatase (PHP family): Thexy_2251.
(9) L-Histidinol => L-Histidinal. L-Histidinol + NAD+ <=> L-Histidinal + NADH + H+ (R03012, EC 1.1.1.23). Catalysed by histidinol dehydrogenase: Thexy_0446.
(10) L-Histidinal => L-Histidine. L-Histidinal + H2O + NAD+ <=> L-Histidine + NADH + H+ (R01163, EC 1.1.1.23). Catalysed by histidinol dehydrogenase: Thexy_0446.

Further reactions:
  N-Formimino-L-glutamate <=> L-Glutamate. 5-Formiminotetrahydrofolate + L-Glutamate <=> Tetrahydrofolate + N-Formimino-L-glutamate (R02287, EC 2.1.2.5). Catalysed by glutamate formiminotransferase / 5-formyltetrahydrofolate cyclo-ligase: Thexy_1941.

Modules complete in this genome:
  Histidine biosynthesis, PRPP => histidine (M00026)
